Organism: Punica granatum
Source: MapMan bin assignment (PLAZA 5.0)

Genes assigned to this bin (1):
- PGR102G2581

MapMan bin: Solute transport > porins > outer membrane porin (OEP23)
Identifier: 24.4.3
Parent bin: Solute transport > porins
